Organism: Nicotiana tabacum. Proteins placed by automatic annotation (unreviewed entries).

Member: beta-ketoacyl-[acyl-carrier-protein] synthase III (EC 2.3.1.180). Genes: KAS (H9CCH8), LOC107815403 (A0A1S4C5I3)
  malonyl-[ACP] + acetyl-CoA + H(+) = 3-oxobutanoyl-[ACP] + CO2 + CoA [RHEA:12080]
Member: 3-oxoacyl-[acyl-carrier-protein] reductase (EC 1.1.1.100). Genes: KAR (H9CCH7), LOC107761555 (A0A1S3X5Z5), LOC107764635 (A0A1S3XFF8), LOC107787149 (A0A1S3ZI83), LOC107805249 (A0A1S4B7A9)
  a (3R)-hydroxyacyl-[ACP] + NADP(+) = a 3-oxoacyl-[ACP] + NADPH + H(+) [RHEA:17397]
Member: very-long-chain 3-oxoacyl-CoA synthase (EC 2.3.1.199). Genes: A0A023PL08, A0A023PLM5, A0A023PMK5, LOC107763740 (A0A1S3XCT4), LOC107766412 (A0A1S3XLY5), LOC107771123 (A0A1S3Y1C5), LOC107771659 (A0A1S3Y2Y4), LOC107773477 (A0A1S3Y7X5), LOC107780101 (A0A1S3YVX7), LOC107780360 (A0A1S3YW58), LOC107781464 (A0A1S3YZA0), LOC107784643 (A0A1S3ZA40), LOC107784739 (A0A1S3ZAF6), LOC107785233 (A0A1S3ZCB2), LOC107786604 (A0A1S3ZGK8), LOC107787621 (A0A1S3ZKC7), LOC107788867 (A0A1S3ZNX1), LOC107789498 (A0A1S3ZRC4), LOC107789797 (A0A1S3ZRX0), LOC107793072 (A0A1S4A2L1), LOC107794424 (A0A1S4A6X5), LOC107796776 (A0A1S4AEG9), LOC107800364 (A0A1S4AQQ1), LOC107806171 (A0A1S4BA30), LOC107807886 (A0A1S4BG16), LOC107809103 (A0A1S4BK04), LOC107810815 (A0A1S4BQG4), LOC107810871 (A0A1S4BQL5), LOC107811181 (A0A1S4BRN3), LOC107814680 (A0A1S4C3B2), LOC107817728 (A0A1S4CD98), LOC107817982 (A0A1S4CE05), LOC107818578 (A0A1S4CG38), LOC107820032 (A0A1S4CKK3), LOC107820112 (A0A1S4CKQ4), LOC107823952 (A0A1S4CYS1), LOC107825350 (A0A1S4D2M6), LOC107826268 (A0A1S4D5R7), LOC107826693 (A0A1S4D7B1), LOC107828909 (A0A1S4DEL8), LOC107829971 (A0A1S4DHS4), LOC107831519 (A0A1S4DMW5)
  a very-long-chain acyl-CoA + malonyl-CoA + H(+) = a very-long-chain 3-oxoacyl-CoA + CO2 + CoA [RHEA:32727]
Member: very-long-chain (3R)-3-hydroxyacyl-CoA dehydratase (EC 4.2.1.134). Genes: LOC107761121 (A0A1S3X4C9), LOC107791219 (A0A1S3ZWG6)
  a very-long-chain (3R)-3-hydroxyacyl-CoA = a very-long-chain (2E)-enoyl-CoA + H2O [RHEA:45812]
Other members. Genes: A0A076KX89, LOC107765648 (A0A1S3XIR2), LOC107784165 (A0A1S3Z8L2), LOC107799007 (A0A1S4ALM6), LOC107802076 (A0A1S4AWJ7), LOC107808419 (A0A1S4BHS2), LOC107824113 (A0A1S4CYW4)

Pathway: fatty acid biosynthesis (lipid metabolism) in Nicotiana tabacum.
